Biotin metabolism, including IMDs
Organism: Bos taurus. WikiPathways WP5031.
This pathway was inferred from Homo sapiens pathway WP5031.gpml (WP5031_r140994) with a 90.0% conversion rate.
Classified as: 3-Methylcrotonyl-CoA carboxylase 1 deficiency; 3-Methylcrotonyl-CoA carboxylase 2 deficiency; 3-methylcrotonyl CoA carboxylase 1 deficiency pathway; biotinidase deficiency pathway; 3-Methylcrotonyl-CoA carboxylase deficiency; 3-methylcrotonyl CoA carboxylase 2 deficiency pathway; biotinidase deficiency; holocarboxylase synthetase deficiency; biotin metabolic pathway; holocarboxylase synthetase deficiency pathway; pyruvate carboxylase deficiency pathway; pyruvate carboxylase deficiency disease

An important cofactor for carboxylation reaction is the vitamin Biotin. Four carboxylase groups (ACC, MCC, PCC and PC) are activated by binding to biotin and forming holocarboxylases, which in turn are responsible for several metabolic conversion in the Fatty Acid Synthesis, Leucine catabolism, propanoate metabolism and gluconeogenesis. Except for the ACC conversion from acetyl-CoA to malonyl-CoA starting the fatty acid synthesis, all other three interactions are connected to disorders. Furthermore, one can distinguish two "multiple carboxylase defects" (MCDs), which are connected to the conversion of biocytin into biotin (BTD), or unbound biotin to one of the apocarboxylases (HCSD).


This pathway was inspired by Chapter 14 (edition 4) of the book of Blau (ISBN 3642403360 (978-3642403361)).

How the pathway is wired:
- Free biotin is linked to Biotin (free pool)
- Biotin (free pool) + Apo-ACC => holo-ACC (catalysed by HLCS; linked disease: Holocar- boxylase synthetase deficiency (HCSD); Rhea 23669)
- Biotin (free pool) + Apo-PCC => holo-PCC (catalysed by HLCS; linked disease: Holocar- boxylase synthetase deficiency (HCSD); Rhea 11205)
- Biotin (free pool) + Apo-MCC => holo-MCC (catalysed by HLCS; linked disease: Holocar- boxylase synthetase deficiency (HCSD); Rhea 24377)
- Biotin (free pool) + Apo-PC => holo-PC (catalysed by HLCS; linked disease: Holocar- boxylase synthetase deficiency (HCSD); Rhea 11757)
- holo-ACC + Dietary and other protein-bound biotin => Biocytin (catalysed by Proteolysis)
- Biocytin => Biotin (free pool) + Lysine (catalysed by BTD; linked disease: Biotinidase deficiency (BTD); Rhea 13082; PMID 8930409)
- holo-PCC + Dietary and other protein-bound biotin => Biocytin (catalysed by Proteolysis)
- holo-MCC + Dietary and other protein-bound biotin => Biocytin (catalysed by Proteolysis)
- holo-PC + Dietary and other protein-bound biotin => Biocytin (catalysed by Proteolysis)
- Biotin binds MCCC1 [mitochondria]
- MCCC1 [mitochondria] -> 3-methylcrotonyl- CoA carboxylase 1 deficiency (dashed line)
- Leucine -> 3-methylcrotonyl-COA [mitochondria] (dashed line)
- 3-methylcrotonyl-COA [mitochondria] => 3-methylglutaconyl-CoA [mitochondria] (catalysed by MCCC2 [mitochondria]; linked disease: 3-methylcrotonyl- CoA carboxylase 2 deficiency; Rhea 13590)
- 3-methylglutaconyl-CoA [mitochondria] -> [Leucine Catabolism] (dashed line)
- Propanoyl-CoA [mitochondria] => Methylmanoyl-CoA [mitochondria] (catalysed by PCCA:PCCB complex; linked disease: propionic- acedemia; Rhea 23721)
- Methylmanoyl-CoA [mitochondria] -> [Propanoate metabolism] (dashed line)
- Acetyl-CoA [mitochondria] => Malonyl-CoA (catalysed by ACACA, ACACB (UNG) [mitochondria]; Rhea 11309)
- Malonyl-CoA -> [Fatty Acid Synthesis] (dashed line)
- Pyruvate [mitochondria] => oxaloacetate [mitochondria] (catalysed by PC [mitochondria]; linked disease: Pyruvate carboxylase deficiency; Rhea 20845)
- oxaloacetate [mitochondria] -> [Gluconeogenesis, Anaplerosis] (dashed line)

Members (9): PC, MCCC1, BTD, HLCS, ACACA, UNG, MCCC2, PCCA, PCCB

Compounds: Pyruvate, Apo-ACC, Propanoyl-CoA, Leucine, oxaloacetate, 3-methylglutaconyl-CoA, 3-methylcrotonyl-COA, Dietary and other protein-bound biotin, Biocytin, Lysine, Free biotin, Acetyl-CoA, Biotin (free pool), Malonyl-CoA, holo-ACC, Apo-PCC, holo-PCC, Apo-MCC, holo-MCC, Apo-PC, holo-PC, Biotin, Methylmanoyl-CoA

Linked pathways: Fatty Acid Synthesis; Leucine Catabolism; Propanoate metabolism; Gluconeogenesis, Anaplerosis
Diagram labels: Apocarboxylases (ACC, MCC, PCC, PC); Holocarboxylases (ACC, MCC, PCC, PC); ACCs:; MCCs:; PCCs:; PC:; Mitochondria
Notes on components:
- Apo-ACC: aka apo-[methylmalonyl-CoA:pyruvate carboxytransferase]
- Propanoyl-CoA: aka propionyl-CoA
- PC: aka pyruvate carboxylase
- 3-methylglutaconyl-CoA: aka trans-3-methylglutaconyl-CoA
- 3-methylcrotonyl-COA: aka 3-methylbut-2-enoyl-CoA
- Biocytin: biotin covalantly bound to lysine
- HLCS: aka Holocarboxylase Synthetase
- ACACA: aka acetyl-CoA carboxylase
- ACACB (UNG): aka acetyl-CoA carboxylase
- [Propanoate metabolism]: aka Propionate metabolism
- holo-ACC: aka holo-[methylmalonyl-CoA:pyruvate carboxytransferase]
- Apo-PCC: aka apo-[propionyl-CoA:carbon-dioxide ligase (ADP-forming)]
- holo-PCC: aka holo-[propionyl-CoA:carbon-dioxide ligase (ADP-forming)]
- Apo-MCC: aka apo-[3-methylcrotonoyl-CoA:carbon-dioxide ligase (ADP-forming)]
- holo-MCC: aka holo-[3-methylcrotonoyl-CoA:carbon-dioxide ligase (ADP-forming)]
- Apo-PC: aka pyruvate carboxylase
- holo-PC: aka pyruvate carboxylase
Literature for components:
- BTD: PMID 8930409
References:
- Said HM (2012) Biotin: biochemical, physiological and clinical aspects. Subcell Biochem. PMID 22116691
- Nenad Blau et al. (2014) Physician's Guide to the Diagnosis, Treatment, and Follow-Up of Inherited Metabolic Diseases Springer. ISBN 9783642403361
- Hymes J et al. (1996) Biotinidase and its roles in biotin metabolism. Clin Chim Acta. PMID 8930409